Receptor: LYPD3
Organism: Equus caballus

Ligands in cell-cell communication lists:
- AGR2: listed by ConnectomeDB2025; inferred from the human pair; PMID 32140067